Photosynthesis > photophosphorylation > photosystem II > LHC-II complex > component LHCb4
Carica papaya, MapMan bin assignment (PLAZA 5.0)

Identifier: 1.1.1.1.2
Parent bin: Photosynthesis > photophosphorylation > photosystem II > LHC-II complex

Genes assigned to this bin (2):
- Cpa.g.sc163.22
- Cpa.g.sc19.185
